alpha-Linolenic acid metabolism - Candidatus Pseudomonas adelgestsugas
KEGG pathway pade00592
Organism: Candidatus Pseudomonas adelgestsugas (Prokaryotes > Bacteria > other Gammaproteobacteria > Pseudomonas)
The steps and any description are KEGG's general ones. This genome's genes are matched to them by orthology.
Class: Metabolism > Lipid metabolism

Reactions:
  3-Oxo-OPC8-CoA => OPC6-CoA. OPC6-CoA + Acetyl-CoA <=> CoA + 3-Oxo-OPC8-CoA (R07891, EC 2.3.1.16). Catalysed by acetyl-CoA acyltransferase: fadA (C3B55_00715).
  3-Oxo-OPC6-CoA => OPC4-CoA. OPC4-CoA + Acetyl-CoA <=> CoA + 3-Oxo-OPC6-CoA (R07895, EC 2.3.1.16). Catalysed by acetyl-CoA acyltransferase: fadA.
  3-Oxo-OPC4-CoA => (+)-7-Isojasmonic acid CoA. (+)-7-Isojasmonic acid CoA + Acetyl-CoA <=> CoA + 3-Oxo-OPC4-CoA (R07899, EC 2.3.1.16). Catalysed by acetyl-CoA acyltransferase: fadA.
